Organism: Chelonobacter oris. Proteins placed by automatic annotation (unreviewed entries).

Sub-pathway: 7,8-diaminononanoate from 8-amino-7-oxononanoate (SAM route)
Step 1 of 1: adenosylmethionine--8-amino-7-oxononanoate transaminase (EC 2.6.1.62). Genes: bioA (OA57_04410, A0A0A3ASA0)
  (8S)-8-amino-7-oxononanoate + S-adenosyl-L-methionine = S-adenosyl-4-methylsulfanyl-2-oxobutanoate + (7R,8S)-7,8-diammoniononanoate [RHEA:16861]

Sub-pathway: biotin from 7,8-diaminononanoate
Step 1 of 2: dethiobiotin synthase (EC 6.3.3.3). Genes: bioD (OA57_03060, A0A0A3APG8)
  (7R,8S)-7,8-diammoniononanoate + CO2 + ATP = (4R,5S)-dethiobiotin + ADP + phosphate + 3 H(+) [RHEA:15805]
Step 1 of 2: dethiobiotin synthase (EC 6.3.3.3). Genes: bioD (OA57_04390, A0A0A3AMK9)
  (7R,8S)-7,8-diammoniononanoate + CO2 + ATP = (4R,5S)-dethiobiotin + ADP + phosphate + 3 H(+) [RHEA:15805]
  (7R,8S)-8-amino-7-(carboxyamino)nonanoate + ATP = (4R,5S)-dethiobiotin + ADP + phosphate + H(+) [RHEA:63684]
Step 2 of 2: biotin synthase (EC 2.8.1.6). Genes: bioB (OA57_09050, A0A0A3AKD2)
  (4R,5S)-dethiobiotin + (sulfur carrier)-SH + 2 reduced [2Fe-2S]-[ferredoxin] + 2 S-adenosyl-L-methionine = (sulfur carrier)-H + biotin + 2 5'-deoxyadenosine + 2 L-methionine + 2 oxidized [2Fe-2S]-[ferredoxin] [RHEA:22060]

Not placed at a step:
Member: malonyl-[acyl-carrier protein] O-methyltransferase (EC 2.1.1.197). Genes: bioC (OA57_04395, A0A0A3BAQ7)
  malonyl-[ACP] + S-adenosyl-L-methionine = malonyl-[ACP] methyl ester + S-adenosyl-L-homocysteine [RHEA:17105]
Member: 8-amino-7-oxononanoate synthase (EC 2.3.1.47). Genes: OA57_04405 (A0A0A3AMT4)
  6-carboxyhexanoyl-[ACP] + L-alanine + H(+) = (8S)-8-amino-7-oxononanoate + holo-[ACP] + CO2 [RHEA:42288]

Pathway: biotin biosynthesis (cofactor biosynthesis) in Chelonobacter oris.
